L-proline degradation into L-glutamate in Humidesulfovibrio mexicanus

Class: Amino-acid degradation. Proteins placed by automatic annotation (unreviewed entries).

Sub-pathway: L-glutamate from L-proline
Step 2 of 2: L-glutamate gamma-semialdehyde dehydrogenase (EC 1.2.1.88). Genes: SAMN04488503_0529 (A0A238XY07)
  L-glutamate 5-semialdehyde + NAD(+) + H2O = L-glutamate + NADH + 2 H(+) [RHEA:30235]
